Arginine and proline metabolism in Muricauda antarctica CGMCC 1 12174
Subsystem of EMBL GEMs Muricauda antarctica CGMCC 1 12174, a genome-scale metabolic model of Muricauda antarctica CGMCC 1 12174. It holds 23 reactions and 21 genes.
The model file names no subsystems; reactions are grouped by the subsystem or pathway that their identifiers have in BiGG, VMH, KEGG or MetaCyc, so a group may be only a fragment of its pathway.

1. 4-aminobutyrate transaminase (ABTA), EC 2.6.1.19
   4-Aminobutanoate + 2-Oxoglutarate -> L-Glutamate + Succinic semialdehyde  (cytosol)
   Genes: WP_083569704.1

2. N-acetylglutamate synthase (ACGS), EC 2.3.1.1
   Acetyl-CoA + L-Glutamate -> N-Acetyl-L-glutamate + CoA + H+  (cytosol)

3. Acetylglutamate kinase (ACGK), EC 2.7.2.8
   N-Acetyl-L-glutamate + ATP -> N-Acetyl-L-glutamyl 5-phosphate + ADP  (cytosol)
   Genes: WP_072875801.1

4. N-acetyl-g-glutamyl-phosphate reductase (AGPR), EC 1.2.1.38
   N-Acetyl-L-glutamate 5-semialdehyde + NADP+ + Phosphate <-> N-Acetyl-L-glutamyl 5-phosphate + H+ + NADPH  (cytosol)
   Genes: WP_072875793.1

5. Acetylornithine transaminase (ACOTA), EC 2.6.1.11
   N2-Acetyl-L-ornithine + 2-Oxoglutarate <-> N-Acetyl-L-glutamate 5-semialdehyde + L-Glutamate  (cytosol)
   Genes: WP_072876811.1 or WP_072877498.1 or WP_083569704.1

6. N-acetylornithine deacetylase (NACODA)
   N-Acetyl-L-glutamate 5-semialdehyde + H2O -> Acetate + L-Glutamate 5-semialdehyde  (cytosol)
   Genes: WP_072875803.1 or WP_072879989.1

7. L-glutamate 5-semialdehyde dehydratase (spontaneous) (G5SADs)
   L-Glutamate 5-semialdehyde -> 1-Pyrroline-5-carboxylate + H+ + H2O  (cytosol)
   Genes: none (spontaneous)

8. 1-pyrroline-5-carboxylate dehydrogenase (P5CD), EC 1.5.1.12
   1-Pyrroline-5-carboxylate + 2 H2O + NAD+ -> L-Glutamate + H+ + NADH  (cytosol)
   Genes: WP_072878628.1 or WP_072881361.1

9. Glutamate 5-kinase (GLU5K), EC 2.7.2.11
   ATP + L-Glutamate -> ADP + L-Glutamate 5-phosphate  (cytosol)
   Genes: WP_072877945.1

10. Glutamate-5-semialdehyde dehydrogenase (G5SD), EC 1.2.1.41
   L-Glutamate 5-phosphate + H+ + NADPH -> L-Glutamate 5-semialdehyde + NADP+ + Phosphate  (cytosol)
   Genes: WP_072877943.1

11. Pyrroline-5-carboxylate reductase (P5CR), EC 1.5.1.2
   1-Pyrroline-5-carboxylate + 2 H+ + NADPH -> NADP+ + L-Proline  (cytosol)
   Genes: WP_072875795.1 or WP_072877947.1

12. Proline dehydrogenase (PROD2), EC 1.5.99.8
   FAD + L-Proline -> 1-Pyrroline-5-carboxylate + FADH2 + H+  (cytosol)
   Genes: WP_072881361.1

13. Pyrroline-5-carboxylate reductase(nadh) (P5CRx), EC 1.5.99.8
   1-Pyrroline-5-carboxylate + 2 H+ + NADH -> NAD+ + L-Proline  (cytosol)
   Genes: WP_072875795.1

14. Succinate-semialdehyde dehydrogenase (NADP) (SSALy), EC 1.2.1.79
   H2O + NADP+ + Succinic semialdehyde -> 2 H+ + NADPH + Succinate  (cytosol)
   Genes: WP_072878917.1 or WP_072881361.1

15. Acetylornithine deacetylase (ACODA), EC 3.5.1.16
   N2-Acetyl-L-ornithine + H2O -> Acetate + Ornithine  (cytosol)
   Genes: WP_072875803.1 or WP_072879989.1

16. Ornithine carbamoyltransferase (OCBT), EC 2.1.3.3
   Carbamoyl phosphate + Ornithine <-> L-Citrulline + H+ + Phosphate  (cytosol)
   Genes: WP_072875797.1

17. Argininosuccinate synthase (ARGSS), EC 6.3.4.5
   L-Aspartate + ATP + L-Citrulline -> AMP + N(omega)-(L-Arginino)succinate + H+ + Diphosphate  (cytosol)
   Genes: WP_072875791.1

18. Argininosuccinate lyase (ARGSL), EC 4.3.2.1
   N(omega)-(L-Arginino)succinate <-> L-Arginine + Fumarate  (cytosol)
   Genes: WP_072875805.1

19. Arginine decarboxylase (ARGDC), EC 4.1.1.19
   L-Arginine + H+ -> Agmatine + CO2  (cytosol)
   Genes: WP_072882153.1

20. Agmatinase (AGMT), EC 3.5.3.11
   Agmatine + H2O -> Putrescine + Urea  (cytosol)
   Genes: WP_072882152.1

21. Putrescine Transaminase (PTRCTA), EC 2.6.1.82
   2-Oxoglutarate + Putrescine -> 4-Aminobutanal + L-Glutamate  (cytosol)
   Genes: WP_072877498.1

22. Ornithine transaminase (ORNTA), EC 2.6.1.13
   2-Oxoglutarate + Ornithine -> L-Glutamate + L-Glutamate 5-semialdehyde  (cytosol)
   Genes: WP_072876811.1 or WP_072877498.1

23. Carbamoyl-phosphate synthase (glutamine-hydrolysing) (CBPS), EC 6.3.5.5
   2 ATP + L-Glutamine + H2O + Bicarbonate -> 2 ADP + Carbamoyl phosphate + L-Glutamate + 2 H+ + Phosphate  (cytosol)
   Genes: WP_072881279.1 or WP_072882464.1 or (WP_072881279.1 and WP_072882464.1)